Vitamins and Cofactor Biosynthesis in Arenimonas metalli CF5 1
Subsystem of EMBL GEMs Arenimonas metalli CF5 1, a genome-scale metabolic model of Arenimonas metalli CF5 1. It holds 5 reactions and 3 genes.
The model file names no subsystems; reactions are grouped by the subsystem or pathway that their identifiers have in BiGG, VMH, KEGG or MetaCyc, so a group may be only a fragment of its pathway.

1. Hydroxymethylpyrimidine kinase (CTP)
   4-Amino-5-hydroxymethyl-2-methylpyrimidine + CTP => 4-Amino-2-methyl-5-phosphomethylpyrimidine + CDP + H+  (cytosol)
   Genes: WP_034210622.1

2. Hydroxymethylpyrimidine kinase (UTP)
   4-Amino-5-hydroxymethyl-2-methylpyrimidine + UTP => 4-Amino-2-methyl-5-phosphomethylpyrimidine + H+ + UDP  (cytosol)
   Genes: WP_034210622.1

3. Hydroxymethylpyrimidine kinase (GTP)
   4-Amino-5-hydroxymethyl-2-methylpyrimidine + GTP => 4-Amino-2-methyl-5-phosphomethylpyrimidine + GDP + H+  (cytosol)
   Genes: WP_034210622.1

4. 2C-methyl-D-erythritol 2,4 cyclodiphosphate dehydratase
   2-C-methyl-D-erythritol 2,4-cyclodiphosphate + H+ + Ferredoxin (reduced form 4:2) => 1-hydroxy-2-methyl-2-(E)-butenyl 4-diphosphate + H2O + Ferredoxin (oxidized form 4:2)  (cytosol)
   Genes: WP_034213405.1

5. Phosphopantothenate-cysteine ligase, EC 6.3.2.5
   D-4'-Phosphopantothenate + CTP + L-Cysteine => N-((R)-4-Phosphopantothenoyl)-L-cysteine + CDP + H+ + Phosphate  (cytosol)
   Genes: WP_052575256.1

Genes: WP_034210622.1, WP_034213405.1, WP_052575256.1